Carbohydrate-active enzymes of one genome, by CAZy family (locus or protein name [GenBank protein]).
Glycoside Hydrolases (GH) in 17 proteins; GlycosylTransferases (GT) in 36 proteins; Carbohydrate Esterases (CE) in 4 proteins; Carbohydrate-Binding Modules (CBM) in 4 proteins

GH3
  DKK66_12945 [QBJ78908.1]
  DKK66_15735 [QBJ79393.1]
GH16
  DKK66_15830 [QBJ79411.1]
GH19
  DKK66_09720 [QBJ78339.1]
  DKK66_16890 [QBJ79595.1]
GH23
  DKK66_19525 [QBJ80058.1]
  DKK66_08715 [QBJ78162.1]
  DKK66_08460 [QBJ80253.1]
GH23+CBM50+CBM50
  DKK66_02825 [QBJ77144.1]
GH32
  DKK66_16125 [QBJ79458.1]
GH73
  DKK66_14435 (FlgJ) [QBJ79166.1]
GH102
  DKK66_04070 [QBJ80178.1]
GH103
  DKK66_13720 (MltB) [QBJ79045.1]
GH104
  DKK66_19810 [QBJ80497.1]
GHnc
  DKK66_18715 [QBJ79920.1]
  DKK66_06640 [QBJ77802.1]
  DKK66_11205 (MltG) [QBJ78591.1]
GT2
  DKK66_10180 [QBJ78419.1]
  DKK66_03010 [QBJ77176.1]
  DKK66_10175 [QBJ78418.1]
  DKK66_14055 [QBJ80363.1]
  DKK66_10185 [QBJ78420.1]
  DKK66_11330 [QBJ78612.1]
  DKK66_17300 [QBJ80433.1]
  DKK66_15845 [QBJ79414.1]
  DKK66_10170 [QBJ78417.1]
  DKK66_15870 [QBJ79419.1]
  DKK66_04755 [QBJ77478.1]
  DKK66_12480 [QBJ78820.1]
  DKK66_15840 [QBJ79413.1]
  DKK66_07600 [QBJ77972.1]
  DKK66_12325 [QBJ78794.1]
GT2+GT4
  DKK66_11295 [QBJ78606.1]
GT4
  DKK66_11315 [QBJ78609.1]
  DKK66_09790 [QBJ78352.1]
  DKK66_05260 [QBJ77561.1]
  DKK66_09510 [QBJ78303.1]
  DKK66_05275 (fragment) [QBJ77564.1]
  DKK66_06995 [QBJ77868.1]
  DKK66_05270 [QBJ77563.1]
  DKK66_09500 [QBJ78301.1]
GT9
  DKK66_07595 (WaaC) [QBJ80232.1]
  DKK66_15085 (WaaF) [QBJ79281.1]
  DKK66_09495 (RfaQ) [QBJ78300.1]
GT19
  DKK66_18035 [QBJ79795.1]
GT28
  DKK66_06465 (MurG) [QBJ80213.1]
GT30
  DKK66_07590 [QBJ77971.1]
GT51
  DKK66_09560 [QBJ78312.1]
  DKK66_11690 (MtgA) [QBJ78676.1]
GT104
  DKK66_13075 (EarP) [QBJ78932.1]
GT119
  DKK66_06470 (FtsW) [QBJ77771.1]
  DKK66_06550 [QBJ80215.1]
CE4
  DKK66_12280 [QBJ78785.1]
  DKK66_11820 (PuuE) [QBJ78700.1]
CE9
  DKK66_08650 (NagA) [QBJ78149.1]
CE11
  DKK66_06435 [QBJ77765.1]
CBM50
  DKK66_10510 [QBJ78475.1]
  DKK66_03680 [QBJ77286.1]
  DKK66_05980 [QBJ77683.1]

This is Aquitalea sp. USM4.